Organism: Penicillium nordicum. Proteins placed by automatic annotation (unreviewed entries).

Other members. Genes: ACN38_g8207 (A0A0M8NXN0), ACN38_g6297 (A0A0M8P067), ACN38_g6124 (A0A0M8P0G3), ACN38_g5389 (A0A0M8P8X2), ACN38_g5394 (A0A0M8P8Y3), ACN38_g2718 (A0A0M8P9I2), ACN38_g2743 (A0A0M8P9J4), ACN38_g5442 (A0A0M8P9T5), ACN38_g3478 (A0A0M9WHZ2), ACN38_g2366 (A0A0N0RZP2)

Pathway: N-glycan degradation (glycan metabolism) in Penicillium nordicum.
